Methanofuran biosynthesis in Candidatus Methanobinarius endosymbioticus

Class: Cofactor biosynthesis. Proteins placed by automatic annotation (unreviewed entries).

Member: aspartate 1-decarboxylase (EC 4.1.1.11); tyrosine decarboxylase (EC 4.1.1.25). Genes: mfnA_2 (ALNOE001_20950, A0A366MA22)
  L-aspartate + H(+) = beta-alanine + CO2 [RHEA:19497]
  L-tyrosine + H(+) = tyramine + CO2 [RHEA:14345]
Member: (5-formylfuran-3-yl)methyl phosphate synthase (EC 4.2.3.153). Genes: mfnB (ALNOE001_17850, A0A366MAN0)
  2 D-glyceraldehyde 3-phosphate = 4-(hydroxymethyl)-2-furancarboxaldehyde phosphate + phosphate + 2 H2O [RHEA:43536]
